Galactose metabolism - Myxococcus faecalis
KEGG pathway mfae00052
Organism: Myxococcus faecalis (Prokaryotes > Bacteria > Myxococcota > Myxococcus)
Projected from a reference pathway through KEGG orthologs, so not all of it need apply to this organism.
Only part of this genome's gene assignments is listed here.
Class: Metabolism > Carbohydrate metabolism

Reactions
UDP-alpha-D-galactose <=> UDP-glucose. UDP-glucose <=> UDP-alpha-D-galactose (R00291, EC 5.1.3.2). Catalysed by UDP-glucose 4-epimerase: VZP55_01800.
D-Glucose 1-phosphate <=> UDP-glucose. UTP + D-Glucose 1-phosphate <=> Diphosphate + UDP-glucose (R00289, EC 2.7.7.9). Catalysed by UTP--glucose-1-phosphate uridylyltransferase: galU (VZP55_03100).
D-Glucose 1-phosphate <=> alpha-D-Glucose 6-phosphate (R00959, EC 5.4.2.2). Catalysed by phosphoglucomutase: pgm (VZP55_25230).
